DTTP biosynthesis in Bambusicola thoracicus

Class: Pyrimidine metabolism. Proteins placed by automatic annotation (unreviewed entries).

Member: thymidylate synthase (EC 2.1.1.45). Genes: CIB84_012021 (A0A2P4SJF4)
  dUMP + (6R)-5,10-methylene-5,6,7,8-tetrahydrofolate = 7,8-dihydrofolate + dTMP [RHEA:12104]
